Phosphatidylethanolamine biosynthesis in Novosphingobium silvae

Class: Phospholipid metabolism. Proteins placed by automatic annotation (unreviewed entries).

Sub-pathway: phosphatidylethanolamine from CDP-diacylglycerol
Step 2 of 2: phosphatidylserine decarboxylase (EC 4.1.1.65). Genes: psd (GR702_11060, A0A7X4K8H6)
  a 1,2-diacyl-sn-glycero-3-phospho-L-serine + H(+) = a 1,2-diacyl-sn-glycero-3-phosphoethanolamine + CO2 [RHEA:20828]
